# Chromatin organisation > post-translational histone modification > histone deacetylation > HD1 histone deacetylase family

Organism: Eragrostis curvula
Source: MapMan bin assignment (PLAZA 5.0)

Chromatin organisation > post-translational histone modification > histone deacetylation > HD1 histone deacetylase family > class-I histone deacetylase activities (18):
EJB05_16080, EJB05_16111, EJB05_16129, EJB05_24801, EJB05_25433, EJB05_28843, EJB05_31937, EJB05_31942, EJB05_34159, EJB05_35750, EJB05_38139, EJB05_41387, EJB05_43013, EJB05_47161, EJB05_47248, EJB05_49737, EJB05_50555, EJB05_58123

Chromatin organisation > post-translational histone modification > histone deacetylation > HD1 histone deacetylase family > class-II histone deacetylase (9):
EJB05_02524 EJB05_53278 EJB05_55485 EJB05_11436 EJB05_02525 EJB05_02664 EJB05_15055 EJB05_02535 EJB05_35750

Chromatin organisation > post-translational histone modification > histone deacetylation > HD1 histone deacetylase family > class-III histone deacetylase (3):
EJB05_24900, EJB05_41317, EJB05_55846

Identifier: 12.3.2.1
Parent bin: Chromatin organisation > post-translational histone modification > histone deacetylation
Child terms with annotated genes: Chromatin organisation > post-translational histone modification > histone deacetylation > HD1 histone deacetylase family > class-I histone deacetylase activities (18); Chromatin organisation > post-translational histone modification > histone deacetylation > HD1 histone deacetylase family > class-II histone deacetylase (9); Chromatin organisation > post-translational histone modification > histone deacetylation > HD1 histone deacetylase family > class-III histone deacetylase (3)
